DUMP biosynthesis in Polycladomyces abyssicola

Class: Pyrimidine metabolism. Proteins placed by automatic annotation (unreviewed entries).

Sub-pathway: dUMP from dCTP (dUTP route)
Step 1 of 2: dCTP deaminase (EC 3.5.4.13). Genes: dcd (JIR001_22430, A0A8D5UFW5)
  dCTP + H2O + H(+) = dUTP + NH4(+) [RHEA:22680]
Step 2 of 2: dUTP diphosphatase (EC 3.6.1.23). Genes: dut (JIR001_18290, A0A8D5UEN0)
  dUTP + H2O = dUMP + diphosphate + H(+) [RHEA:10248]
